Metabolic network rhea_ASPNC of Aspergillus niger (strain ATCC MYA-4892 / CBS 513.88 / FGSC A1513): one group of reactions.

- phenacrylate decarboxylase: (E)-cinnamate + H(+) <=> CO2 + styrene [generic compartment 1]. Genes: An03g06590
- phenacrylate decarboxylase: 2-methoxy-4-vinylphenol + CO2 <=> H(+) + (E)-ferulate [generic compartment 1]. Genes: An03g06590
- phenacrylate decarboxylase: (E)-4-coumarate + H(+) <=> CO2 + 4-vinylphenol [generic compartment 1]. Genes: An03g06590

Group: Lyases: carbon-carbon lyases (EC 4.1)
